A KEGG organism pathway
Organism: Vibrio sinaloensis (Prokaryotes > Bacteria > other Gammaproteobacteria > Vibrio)
Derived from the reference map by orthology, which does not show that the pathway is active here.
Only part of this genome's gene assignments is listed here.

Reaction sequence 1:
(1) L-Aspartate => Iminoaspartate. L-Aspartate + Oxygen <=> Iminoaspartate + Hydrogen peroxide (R00481, EC 1.4.3.16). Catalysed by L-aspartate oxidase: nadB (MTO69_02215).
(2) Iminoaspartate => Quinolinate. Quinolinate + 2 H2O + Orthophosphate <=> Iminoaspartate + Glycerone phosphate (R04292, EC 2.5.1.72). Catalysed by quinolinate synthase: nadA (MTO69_08560).
(3) Quinolinate => Nicotinate D-ribonucleotide. Nicotinate D-ribonucleotide + Diphosphate + CO2 <=> Quinolinate + 5-Phospho-alpha-D-ribose 1-diphosphate (R03348, EC 2.4.2.19). Catalysed by nicotinate-nucleotide pyrophosphorylase (carboxylating): nadC (MTO69_11445).
(4) Nicotinate D-ribonucleotide <=> Deamino-NAD+. ATP + Nicotinate D-ribonucleotide <=> Diphosphate + Deamino-NAD+ (R03005, EC 2.7.7.18). Catalysed by nicotinate-nucleotide adenylyltransferase: MTO69_15510.
(5) Deamino-NAD+ => NAD+. ATP + Deamino-NAD+ + Ammonia <=> AMP + Diphosphate + NAD+ (R00189, EC 6.3.1.5). Catalysed by NAD+ synthase: nadE (MTO69_15515).

Further reactions:
- Succinate semialdehyde => Succinate. Succinate semialdehyde + NAD+ + H2O <=> Succinate + NADH + H+ (R00713, EC 1.2.1.16). Catalysed by succinate-semialdehyde dehydrogenase / glutarate-semialdehyde dehydrogenase: MTO69_16145.
- Succinate semialdehyde => Succinate. Succinate semialdehyde + NADP+ + H2O <=> Succinate + NADPH + H+ (R00714, EC 1.2.1.16, 1.2.1.79). Catalysed by succinate-semialdehyde dehydrogenase / glutarate-semialdehyde dehydrogenase: MTO69_16145.
- Nicotinate D-ribonucleotide => Nicotinate D-ribonucleoside. Nicotinate D-ribonucleotide + H2O <=> Nicotinate D-ribonucleoside + Orthophosphate (R03346, EC 3.1.3.5). Catalysed by 5'-nucleotidase: MTO69_14030; 5'/3'-nucleotidase: surE (MTO69_11535); 5'-nucleotidase / UDP-sugar diphosphatase: ushA (MTO69_03920).
- Nicotinate D-ribonucleoside <=> Nicotinate. Nicotinate D-ribonucleoside + Orthophosphate <=> Nicotinate + alpha-D-Ribose 1-phosphate + H+ (R02295, EC 2.4.2.1). Catalysed by purine-nucleoside phosphorylase: deoD (MTO69_02850), deoD (MTO69_15730).
- Deamino-NAD+ => Nicotinate D-ribonucleotide. Deamino-NAD+ + H2O <=> AMP + Nicotinate D-ribonucleotide (R03004, EC 3.6.1.22, 3.6.1.9). Catalysed by NAD+ diphosphatase: nudC (MTO69_01245); nucleoside triphosphate diphosphatase: mazG (MTO69_02290).
- NAD+ => Nicotinamide D-ribonucleotide. NAD+ + H2O <=> AMP + Nicotinamide D-ribonucleotide (R00103, EC 3.6.1.22, 3.6.1.9). Catalysed by NAD+ diphosphatase: nudC; nucleoside triphosphate diphosphatase: mazG.
- Nicotinamide D-ribonucleotide <=> NAD+. ATP + Nicotinamide D-ribonucleotide <=> Diphosphate + NAD+ (R00137, EC 2.7.7.18). Catalysed by nicotinate-nucleotide adenylyltransferase: MTO69_15510.
- NAD+ => NADP+. ATP + NAD+ <=> ADP + NADP+ (R00104, EC 2.7.1.23). Catalysed by NAD+ kinase: nadK (MTO69_09985).
- NAD+ <=> NADP+. NADPH + NAD+ <=> NADP+ + NADH (R00112, EC 1.6.1.1). Catalysed by NAD(P) transhydrogenase: sthA (MTO69_12740).
- NAD+ => Nicotinamide. NAD+ + Histone N6-acetyl-L-lysine + H2O <=> Nicotinamide + Histone-L-lysine + O-Acetyl-ADP-ribose + H+ (R10633, EC 2.3.1.286). Catalysed by NAD-dependent protein deacetylase/lipoamidase: cobB (MTO69_06865).
- NAD+ => Nicotinamide. NAD+ + Protein N6-acetyl-L-lysine + H2O <=> Nicotinamide + Protein lysine + O-Acetyl-ADP-ribose + H+ (R10634, EC 2.3.1.286). Catalysed by NAD-dependent protein deacetylase/lipoamidase: cobB.
- NAD+ <=> NADP+. NADPH + NAD+ + H+ <=> NADP+ + NADH + H+ (R13176, EC 7.1.1.1). Catalysed by proton-translocating NAD(P)+ transhydrogenase subunit alpha: MTO69_14170; proton-translocating NAD(P)+ transhydrogenase subunit beta: pntB (MTO69_14165).
- Nicotinamide D-ribonucleotide => Nicotinate D-ribonucleotide. Nicotinamide D-ribonucleotide + H2O <=> Nicotinate D-ribonucleotide + Ammonia (R02322, EC 3.5.1.42). Catalysed by nicotinamide-nucleotide amidase: MTO69_01915.
- Nicotinamide D-ribonucleotide => Nicotinamide-beta-riboside. Nicotinamide D-ribonucleotide + H2O <=> Nicotinamide-beta-riboside + Orthophosphate (R02323, EC 3.1.3.5). Catalysed by 5'-nucleotidase: MTO69_14030; 5'/3'-nucleotidase: surE; 5'-nucleotidase / UDP-sugar diphosphatase: ushA.
- Nicotinamide-beta-riboside <=> Nicotinamide. Nicotinamide-beta-riboside + Orthophosphate <=> Nicotinamide + alpha-D-Ribose 1-phosphate (R02294, EC 2.4.2.1). Catalysed by purine-nucleoside phosphorylase: deoD.

The pathway described above: Nicotinate and nicotinamide metabolism - Vibrio sinaloensis
KEGG pathway vsi00760
Class: Metabolism > Metabolism of cofactors and vitamins

Modules complete in this genome:
- NAD biosynthesis, aspartate => quinolinate => NAD (M00115)
